A KEGG organism pathway
Organism: Geobacter sulfurreducens PCA (Prokaryotes > Bacteria > Thermodesulfobacteriota > Geobacter)
The steps and any description are KEGG's general ones. This genome's genes are matched to them by orthology.

Reaction sequence 1 (genes listed for only part of it):
1. D-Glyceraldehyde 3-phosphate + Pyruvate <=> 1-Deoxy-D-xylulose 5-phosphate. Pyruvate + D-Glyceraldehyde 3-phosphate <=> 1-Deoxy-D-xylulose 5-phosphate + CO2 (R05636, EC 2.2.1.7). Catalysed by 1-deoxy-D-xylulose-5-phosphate synthase: dxs-1 (GSU0686), dxs-2 (GSU1764).
2. 1-Deoxy-D-xylulose 5-phosphate => 2-C-Methyl-D-erythritol 4-phosphate. 2-C-Methyl-D-erythritol 4-phosphate + NADP+ <=> 1-Deoxy-D-xylulose 5-phosphate + NADPH + H+ (R05688, EC 1.1.1.267). Catalysed by 1-deoxy-D-xylulose-5-phosphate reductoisomerase: dxr (GSU1915).
3. 2-C-Methyl-D-erythritol 4-phosphate => 4-(Cytidine 5'-diphospho)-2-C-methyl-D-erythritol. 2-C-Methyl-D-erythritol 4-phosphate + CTP <=> 4-(Cytidine 5'-diphospho)-2-C-methyl-D-erythritol + Diphosphate (R05633, EC 2.7.7.60). Catalysed by 2-C-methyl-D-erythritol 4-phosphate cytidylyltransferase: ispD (GSU3368).
4. 4-(Cytidine 5'-diphospho)-2-C-methyl-D-erythritol => 2-Phospho-4-(cytidine 5'-diphospho)-2-C-methyl-D-erythritol. 4-(Cytidine 5'-diphospho)-2-C-methyl-D-erythritol + ATP <=> 2-Phospho-4-(cytidine 5'-diphospho)-2-C-methyl-D-erythritol + ADP (R05634, EC 2.7.1.148). Catalysed by 4-diphosphocytidyl-2-C-methyl-D-erythritol kinase: ispE (GSU0660).
5. 2-Phospho-4-(cytidine 5'-diphospho)-2-C-methyl-D-erythritol => 2-C-Methyl-D-erythritol 2,4-cyclodiphosphate. 2-Phospho-4-(cytidine 5'-diphospho)-2-C-methyl-D-erythritol <=> 2-C-Methyl-D-erythritol 2,4-cyclodiphosphate + CMP (R05637, EC 4.6.1.12). Catalysed by 2-C-methyl-D-erythritol 2,4-cyclodiphosphate synthase: ispF (GSU3367).
6. 2-C-Methyl-D-erythritol 2,4-cyclodiphosphate => 1-Hydroxy-2-methyl-2-butenyl 4-diphosphate. 2-C-Methyl-D-erythritol 2,4-cyclodiphosphate + 2 Reduced ferredoxin <=> 1-Hydroxy-2-methyl-2-butenyl 4-diphosphate + H2O + 2 Oxidized ferredoxin (R08689, EC 1.17.7.1). Catalysed by (E)-4-hydroxy-3-methylbut-2-enyl-diphosphate synthase: ispG (GSU1459). Alternatively: 1-Hydroxy-2-methyl-2-butenyl 4-diphosphate + H2O + Oxidized flavodoxin <=> 2-C-Methyl-D-erythritol 2,4-cyclodiphosphate + Reduced flavodoxin (R10859, EC 1.17.7.3). Catalysed by (E)-4-hydroxy-3-methylbut-2-enyl-diphosphate synthase: ispG.
7. 1-Hydroxy-2-methyl-2-butenyl 4-diphosphate => Isopentenyl diphosphate. 1-Hydroxy-2-methyl-2-butenyl 4-diphosphate + 2 Reduced ferredoxin + 2 H+ <=> Isopentenyl diphosphate + 2 Oxidized ferredoxin + H2O (R05884, EC 1.17.7.4). Catalysed by 4-hydroxy-3-methylbut-2-en-1-yl diphosphate reductase: ispH (GSU2604).
8. Isopentenyl diphosphate <=> Dimethylallyl diphosphate. Reaction R01123. No gene is listed for this step.

Reaction sequence 2:
1. Dimethylallyl diphosphate + Isopentenyl diphosphate => Geranyl diphosphate. Dimethylallyl diphosphate + Isopentenyl diphosphate <=> Diphosphate + Geranyl diphosphate (R01658, EC 2.5.1.1). Catalysed by geranylgeranyl diphosphate synthase, type II: GSU1765.
2. Geranyl diphosphate + Isopentenyl diphosphate => trans,trans-Farnesyl diphosphate. Geranyl diphosphate + Isopentenyl diphosphate <=> Diphosphate + trans,trans-Farnesyl diphosphate (R02003, EC 2.5.1.10). Catalysed by geranylgeranyl diphosphate synthase, type II: GSU1765.
3. trans,trans-Farnesyl diphosphate + Isopentenyl diphosphate => Geranylgeranyl diphosphate. trans,trans-Farnesyl diphosphate + Isopentenyl diphosphate <=> Diphosphate + Geranylgeranyl diphosphate (R02061, EC 2.5.1.29). Catalysed by geranylgeranyl diphosphate synthase, type II: GSU1765.

Further reactions:
  trans-Anhydromevalonate 5-phosphate => Isopentenyl phosphate. trans-Anhydromevalonate 5-phosphate <=> Isopentenyl phosphate + CO2 (R12895, EC 4.1.1.126). Catalysed by flavin prenyltransferase: GSU0440.
  1-Hydroxy-2-methyl-2-butenyl 4-diphosphate => Dimethylallyl diphosphate. Dimethylallyl diphosphate + 2 Oxidized ferredoxin + H2O <=> 1-Hydroxy-2-methyl-2-butenyl 4-diphosphate + 2 Reduced ferredoxin + 2 H+ (R08210, EC 1.17.7.4). Catalysed by 4-hydroxy-3-methylbut-2-en-1-yl diphosphate reductase: ispH.
  trans,trans-Farnesyl diphosphate => di-trans,poly-cis-Undecaprenyl diphosphate. trans,trans-Farnesyl diphosphate + 8 Isopentenyl diphosphate <=> di-trans,poly-cis-Undecaprenyl diphosphate + 8 Diphosphate (R06447, EC 2.5.1.31). Catalysed by undecaprenyl diphosphate synthase: uppS (GSU1917).
  trans,trans-Farnesyl diphosphate => all-trans-Octaprenyl diphosphate. trans,trans-Farnesyl diphosphate + 5 Isopentenyl diphosphate <=> all-trans-Octaprenyl diphosphate + 5 Diphosphate (R09248, EC 2.5.1.90). Catalysed by octaprenyl-diphosphate synthase: ispB (GSU1317).
  S-Farnesyl protein => Protein C-terminal S-farnesyl-L-cysteine. S-Farnesyl protein + H2O <=> Protein C-terminal S-farnesyl-L-cysteine + Peptide (R09845, EC 3.4.24.84). Catalysed by STE24 endopeptidase: GSU0318.

This pathway is Terpenoid backbone biosynthesis - Geobacter sulfurreducens PCA.
KEGG pathway gsu00900
Class: Metabolism > Metabolism of terpenoids and polyketides

Terpenoids, also known as isoprenoids, are a large class of natural products consisting of isoprene (C5) units. There are two biosynthetic pathways, the mevalonate pathway and the non-mevalonate pathway or the MEP/DOXP pathway, for the terpenoid building blocks: isopentenyl diphosphate (IPP) and dimethylallyl diphosphate (DMAPP). The action of prenyltransferases then generates higher-order building blocks: geranyl diphosphate (GPP), farsenyl diphosphate (FPP), and geranylgeranyl diphosphate (GGPP), which are the precursors of monoterpenoids (C10), sesquiterpenoids (C15), and diterpenoids (C20), respectively. Condensation of these building blocks gives rise to the precursors of sterols (C30) and carotenoids (C40). The MEP/DOXP pathway is absent in higher animals and fungi, but in green plants the MEP/DOXP and mevalonate pathways co-exist in separate cellular compartments. The MEP/DOXP pathway, operating in the plastids, is responsible for the formation of essential oil monoterpenes and linalyl acetate, some sesquiterpenes, diterpenes, and carotenoids and phytol. The mevalonate pathway, operating in the cytosol, gives rise to triterpenes, sterols, and most sesquiterpenes.
